# Dmtn
Organism: Mus musculus (translated from human by orthology)
Evidence: text mining, prediction, high-throughput screens or automatic expansion of pathway diagrams; not curated as such by hand
Identifier: Q9WV69
Protein name: Dematin

Text-mined or predicted regulation:
1. Cdk2 (Cyclin-dependent kinase 2) acts on Dmtn [NetworKIN; PMID 17570479]
2. Csnk1e acts on Dmtn [NetworKIN; PMID 17570479]
3. Gsk3b (Glycogen synthase kinase-3 beta) acts on Dmtn [NetworKIN; PMID 17570479]
4. Mapk14 (Mitogen-activated protein kinase 14) acts on Dmtn [NetworKIN; PMID 17570479]
5. Prkacb (cAMP-dependent protein kinase catalytic subunit beta) acts on Dmtn [NetworKIN; PMID 17570479]
6. Rps6ka3 (Ribosomal protein S6 kinase alpha-3) acts on Dmtn [NetworKIN; PMID 17570479]
7. Transcription factors without a cited paper, each regulates transcription of Dmtn: Ctcf, Egr1, Ets1, Hnf4a, Prdm14, Spi1, Stat1, Tfap2c [PAZAR, DoRothEA confidence D]; E2f6, Hbp1, Klf1, Neurod1, Zbtb7a [ReMap, DoRothEA confidence D]; Suz12 [ENCODE-proximal]
8. Phosphorylation at Ser87 by Cdk2 [KEA; PMID 17570479]
9. Phosphorylation at Ser92 by Mapk1 [KEA; PMID 17570479]; Cdk2 [KEA; PMID 17570479]; Gsk3b [KEA; PMID 17570479]; Mapk14 [KEA; PMID 17570479]
10. Phosphorylation at Ser156 by Cdk2 [KEA; PMID 17570479]; Gsk3b [KEA; PMID 17570479]; Mapk14 [KEA; PMID 17570479]
11. Phosphorylation at Ser226 by Csnk1e [KEA; PMID 17570479]
12. Phosphorylation at Ser372 by Rps6ka3 [KEA; PMID 17570479]
13. Phosphorylation at Ser381 by Prkacb [KEA; PMID 17570479]